XMP biosynthesis via de novo pathway in Diversispora epigaea

Class: Purine metabolism. Proteins placed by automatic annotation (unreviewed entries).

Sub-pathway: XMP from IMP
Step 1 of 1: IMP dehydrogenase (EC 1.1.1.205). Genes: Glove_326g73 (A0A397HQ64)
  IMP + NAD(+) + H2O = XMP + NADH + H(+) [RHEA:11708]
